L-tryptophan biosynthesis in Photobacterium lutimaris

Class: Amino-acid biosynthesis. Proteins placed by automatic annotation (unreviewed entries).

Sub-pathway: L-tryptophan from chorismate
Step 1 of 5: anthranilate synthase (EC 4.1.3.27). Genes: C9I99_13850 (A0A2T3IXK8)
  chorismate + L-glutamine = anthranilate + pyruvate + L-glutamate + H(+) [RHEA:21732]
Step 2 of 5: anthranilate phosphoribosyltransferase (EC 2.4.2.18). Genes: trpD (C9I99_13840, A0A2T3IXJ9)
  N-(5-phospho-beta-D-ribosyl)anthranilate + diphosphate = 5-phospho-alpha-D-ribose 1-diphosphate + anthranilate [RHEA:11768]
Step 4 of 5: indole-3-glycerol-phosphate synthase (EC 4.1.1.48); phosphoribosylanthranilate isomerase (EC 5.3.1.24). Genes: trpC (C9I99_13835, A0A2T3IXK7)
  1-(2-carboxyphenylamino)-1-deoxy-D-ribulose 5-phosphate + H(+) = (1S,2R)-1-C-(indol-3-yl)glycerol 3-phosphate + CO2 + H2O [RHEA:23476]
  N-(5-phospho-beta-D-ribosyl)anthranilate = 1-(2-carboxyphenylamino)-1-deoxy-D-ribulose 5-phosphate [RHEA:21540]
Step 5 of 5: tryptophan synthase (EC 4.2.1.20). Genes: trpA (C9I99_13825, A0A2T3IXK1), trpB (C9I99_13830, A0A2T3IXK5), trpB (C9I99_00925, A0A2T3J2X7)
  (1S,2R)-1-C-(indol-3-yl)glycerol 3-phosphate + L-serine = D-glyceraldehyde 3-phosphate + L-tryptophan + H2O [RHEA:10532]
